L-valine biosynthesis in Nonlabens ponticola

Class: Amino-acid biosynthesis. Proteins placed by automatic annotation (unreviewed entries).

Sub-pathway: L-valine from pyruvate
Step 4 of 4: branched-chain-amino-acid transaminase (EC 2.6.1.42). Genes: EJ995_09870 (A0A3S9MZ46)
  L-valine + 2-oxoglutarate = 3-methyl-2-oxobutanoate + L-glutamate [RHEA:24813]
  L-isoleucine + 2-oxoglutarate = (S)-3-methyl-2-oxopentanoate + L-glutamate [RHEA:24801]
  L-leucine + 2-oxoglutarate = 4-methyl-2-oxopentanoate + L-glutamate [RHEA:18321]
